2697500.4 (emmamglass/ProbioticsAndWomensHealth): Streptomycin biosynthesis
Organism: Bhargavaea massiliensis
4 reactions and 5 genes.
The model file names no subsystems; reactions are grouped by the subsystem or pathway that their identifiers have in BiGG, VMH, KEGG or MetaCyc, so a group may be only a fragment of its pathway.
Identifiers like upi:EJG51_007175 are KEGG genes, often of other species, which seem to stand in for this genome's matching genes.

1. Hexokinase (rxn34232_c), EC 2.7.1.1, 2.7.1.2
   ATP + D-Glucose ⇌ D-glucose-6-phosphate + ADP + H+  (cytosol)
   Genes: upi:EJG51_007175 or vil:CFK37_10350

2. ATP:streptomycin 6-phosphotransferase (rxn01593_c), EC 2.7.1.72
   Streptomycin + ATP ⇌ Streptomycin 6-phosphate + ADP + H+  (cytosol)
   Genes: vir:X953_19100

3. Myo-Inositol-1(Or 4)-Monophosphatase (rxn28001_c), EC 3.1.3.25
   Inositol 3-phosphate + H2O → Phosphate + L-Inositol  (cytosol)
   Genes: baco:OXB_1910

4. myo-Inositol:NAD+ 2-oxidoreductase (rxn00879_c), EC 1.1.1.18
   L-Inositol + NAD ⇌ 2-Inosose + NADH + H+  (cytosol)
   Genes: mup:A0256_12720

Genes: upi:EJG51_007175, vil:CFK37_10350, mup:A0256_12720, vir:X953_19100, baco:OXB_1910